Pathway: Carbon fixation pathways in prokaryotes - Methylomonas stagni
KEGG pathway msta00720
Organism: Methylomonas stagni (Prokaryotes > Bacteria > other Gammaproteobacteria > Methylomonas)
Derived from the reference map by orthology, which does not show that the pathway is active here.
Only part of this genome's gene assignments is listed here.
Class: Metabolism > Energy metabolism

Reactions
* (R)-Methylmalonyl-CoA <=> Succinyl-CoA (R00833, EC 5.4.99.2). Catalysed by methylmalonyl-CoA mutase: scpA (ACP4CD_15955).
* Succinate => Succinyl-CoA. ATP + Succinate + CoA <=> ADP + Orthophosphate + Succinyl-CoA (R00405, EC 6.2.1.5). Catalysed by succinyl-CoA synthetase alpha subunit: sucD (ACP4CD_14060).
* Acetate => Acetyl-CoA. ATP + Acetate + CoA <=> AMP + Diphosphate + Acetyl-CoA (R00235, EC 6.2.1.1). Catalysed by acetyl-CoA synthetase: acs (ACP4CD_05950).
